Organism: Levilactobacillus paucivorans. Proteins placed by automatic annotation (unreviewed entries).

Sub-pathway: (S)-lactate from pyruvate
Step 1 of 1: L-lactate dehydrogenase (EC 1.1.1.27). Genes: ldh (IV54_GL000261, A0A0R2LTT7)
  (S)-lactate + NAD(+) = pyruvate + NADH + H(+) [RHEA:23444]

Pathway: pyruvate fermentation to lactate (fermentation) in Levilactobacillus paucivorans.
